One subsystem of EMBL GEMs Marinobacterium jannaschii DSM 6295, a genome-scale metabolic model of Marinobacterium jannaschii DSM 6295: 3 reactions and 2 genes.
The model file names no subsystems; reactions are grouped by the subsystem or pathway that their identifiers have in BiGG, VMH, KEGG or MetaCyc, so a group may be only a fragment of its pathway.

- Acetyl-CoA + H2O + 2,3,4,5-Tetrahydrodipicolinate -> CoA + N-Acetyl-L-2-amino-6-oxopimelate in the cytosol. L-2,3,4,5-tetrahydrodipicolinate N2-acetyltransferase (EC 2.3.1.89), encoded by WP_084332602.1.
- L-Glutamate + N-Acetyl-L-2-amino-6-oxopimelate <-> 2-Oxoglutarate + N6-Acetyl-LL-2,6-diaminoheptanedioate in the cytosol. E N-acetyl-L,L-diaminopimelate aminotransferase (EC 2.6.1.-), encoded by WP_027859420.1.
- H2O + N6-Acetyl-LL-2,6-diaminoheptanedioate <-> LL-2,6-Diaminoheptanedioate + Acetate in the cytosol. N-acetyl-L,L-diaminopimelate deacetylase (EC 3.5.1.47), no gene assigned.

Genes: WP_027859420.1, WP_084332602.1

Subsystem: Lysine biosynthesis